Pentose phosphate pathway in Pseudomonas taiwanensis

Class: Carbohydrate degradation. Proteins placed by automatic annotation (unreviewed entries).

Sub-pathway: D-ribose 5-phosphate from D-ribulose 5-phosphate (non-oxidative stage)
Step 1 of 1: ribose-5-phosphate isomerase (EC 5.3.1.6). Genes: rpiA (ICN73_07670, A0A7L9GJW8)
  aldehydo-D-ribose 5-phosphate = D-ribulose 5-phosphate [RHEA:14657]

Sub-pathway: D-glyceraldehyde 3-phosphate and beta-D-fructose 6-phosphate from D-ribose 5-phosphate and D-xylulose 5-phosphate (non-oxidative stage)
Step 2 of 3: transaldolase (EC 2.2.1.2). Genes: tal (ICN73_15025, A0A7L9GA55)
  D-sedoheptulose 7-phosphate + D-glyceraldehyde 3-phosphate = D-erythrose 4-phosphate + beta-D-fructose 6-phosphate [RHEA:17053]

Sub-pathway: D-ribulose 5-phosphate from D-glucose 6-phosphate (oxidative stage)
Step 1 of 3: glucose-6-phosphate dehydrogenase (NADP(+)) (EC 1.1.1.49); glucose-6-phosphate dehydrogenase [NAD(P)(+)] (EC 1.1.1.363). Genes: zwf (ICN73_23750, A0A7L9GEQ1), zwf (ICN73_01290, A0A7L9GI34), zwf (ICN73_06665, A0A7L9GJ78)
  D-glucose 6-phosphate + NADP(+) = 6-phospho-D-glucono-1,5-lactone + NADPH + H(+) [RHEA:15841]
Step 2 of 3: 6-phosphogluconolactonase (EC 3.1.1.31). Genes: pgl (ICN73_01285, A0A7L9GGX6)
  6-phospho-D-glucono-1,5-lactone + H2O = 6-phospho-D-gluconate + H(+) [RHEA:12556]

Not placed at a step:
Other members. Genes: gnd (ICN73_23755, A0A7L9GEF2)
